Organism: Rattus norvegicus (translated from human by orthology)
Evidence: text mining, prediction, high-throughput screens or automatic expansion of pathway diagrams; not curated as such by hand

Text-mined or predicted regulation:
1. Transcription factors without a cited paper, each regulates transcription of [this gene product]: Cebpz, Irf3 [ReMap, DoRothEA confidence D]

Target: Zfp654
Identifier: A0A8I5ZUK3